Organism: Pyrus ussuriensis x Pyrus communis. Proteins placed by automatic annotation (unreviewed entries).

Sub-pathway: AMP from adenine
Step 1 of 1: adenine phosphoribosyltransferase (EC 2.4.2.7). Genes: D8674_014950 (A0A5N5GYW7), D8674_015353 (A0A5N5H8K4), D8674_024646 (A0A5N5HH08), D8674_028765 (A0A5N5HY73), D8674_039185 (A0A5N5I437)
  AMP + diphosphate = 5-phospho-alpha-D-ribose 1-diphosphate + adenine [RHEA:16609]

Sub-pathway: AMP from adenosine
Step 1 of 1: adenosine kinase (EC 2.7.1.20). Genes: D8674_031439 (A0A5N5EYK4), D8674_000962 (A0A5N5F9Y7), D8674_008402 (A0A5N5HVQ1)
  adenosine + ATP = AMP + ADP + H(+) [RHEA:20824]

Pathway: AMP biosynthesis via salvage pathway (purine metabolism) in Pyrus ussuriensis x Pyrus communis.
